Nxpe4
Organism: Mus musculus (translated from human by orthology)
Evidence: text mining, prediction, high-throughput screens or automatic expansion of pathway diagrams; not curated as such by hand
Identifier: Q52KP5
Protein name: NXPE family member 4

Text-mined or predicted regulation:
- Transcription factors without a cited paper, each regulates transcription of Nxpe4: Batf, Hes1, Rbpj, Runx3, Stat5a, Zfp110, Zfp369 [ReMap, DoRothEA confidence D]; Ctcf, Fos, Gata2 [PAZAR, DoRothEA confidence D]